Glutathione metabolism in unclassified Gemmiger (metagenomic species pangenome msp_0953)
Subsystem of Gut microbiome atlas model msp_0953, a genome-scale metabolic model of unclassified Gemmiger (metagenomic species pangenome msp_0953). It holds 4 reactions.
The model file names no subsystems; reactions are grouped by the subsystem or pathway that their identifiers have in BiGG, VMH, KEGG or MetaCyc, so a group may be only a fragment of its pathway.

- H2O + GSH <=> L-Glutamate + Cys-Gly in the cytosol. glutathione hydralase (periplasmic) (EC 2.3.2.2, 3.4.11.4), no gene assigned.
- H2O + Cys-Gly <=> Glycine + L-Cysteine in the cytosol. membrane alanyl aminopeptidase (EC 3.4.11.2, 3.4.11.1, 3.4.11.23, 3.4.13.3), no gene assigned.
- GSH + L-Amino acid <=> Cys-Gly + (5-L-Glutamyl)-L-amino acid in the cytosol. (5-Glutamyl)-peptide:amino-acid 5-glutamyltransferase (EC 2.3.2.2), no gene assigned.
- S-Adenosylmethioninamine + Cadaverine => H+ + 5-Methylthioadenosine + Aminopropylcadaverine in the cytosol. S-adenosylmethioninamine:cadaverine 3-aminopropyltransferase (EC 2.5.1.16), no gene assigned.